# Cationic antimicrobial peptide (CAMP) resistance - Rhizobium favelukesii
KEGG pathway rhl01503
Organism: Rhizobium favelukesii (Prokaryotes > Bacteria > Alphaproteobacteria > Rhizobium)
Projected from a reference pathway through KEGG orthologs, so not all of it need apply to this organism.
Class: Human Diseases > Drug resistance: antimicrobial

## Interactions and regulation (reference wiring, genes placed by orthology)
Key: -> activation, -| inhibition, => induced expression, =| repressed expression, --- binding, -+- dissociation, ..> indirect effect, -/- lost interaction, ... state change.
acrA group (acrA, LPU83_2699 [acrA], LPU83_3171 [acrA], LPU83_3738 [acrA], LPU83_pLPU83d0801 [acrA]) --- acrD group (acrD, acrF1, acrB, acrF5, bepG, LPU83_3737 [acrB])
lpxA -> KDO2-lipid A

## Genes
LPU83_2061: inner membrane protein yhjW [K03760; EC 2.7.8.43]
LPU83_3077: UPF0141 inner membrane protein [K03760; EC 2.7.8.43]
LPU83_3872: putative conserved protein [K03760; EC 2.7.8.43]
amiC (LPU83_1499): N-acetylmuramoyl-L-alanine amidase [K01448; EC 3.5.1.28]
dop (LPU83_1265): serine protease DO-like protease [K04771; EC 3.4.21.107]
htrA (LPU83_2678): hypothetical protein [K04771; EC 3.4.21.107]
LPU83_2699: Multidrug resistance protein mdtA Multidrug transporter mdtA [K03585]
LPU83_3171: Multidrug resistance protein mdtA Multidrug transporter mdtA [K03585]
acrA (LPU83_3368): Multidrug resistance protein mdtE [K03585]
LPU83_3738: efflux transporter, RND family, MFP subunit [K03585]
acrA (LPU83_pLPU83d0713): Acriflavine resistance protein A [K03585]
LPU83_pLPU83d0801: RND family efflux transporter, MFP subunit [K03585]
acrD (LPU83_2698): Multidrug resistance protein mdtC Multidrug transporter mdtC [K18138]
acrF1 (LPU83_2809): Multidrug resistance protein mdtC Multidrug transporter mdtC [K18138]
acrB (LPU83_3172): Multidrug resistance protein mdtC Multidrug transporter mdtC [K18138]
acrF5 (LPU83_3369): Multidrug resistance protein mdtB Multidrug transporter mdtB [K18138]
LPU83_3737: hydrophobe/amphiphile efflux-1 (HAE1) family protein [K18138]
acrB (LPU83_pLPU83d0714): Acriflavine resistance protein B [K18138]
bepG (LPU83_pLPU83d0800): Efflux pump membrane transporter BepG [K18138]
lpxA (LPU83_2571): UDP-N-acetylglucosamine acyltransferase [K00677; EC 2.3.1.129]
lpiA (LPU83_3462): hypothetical protein [K14205; EC 2.3.2.3]
